One subsystem of Haecon_GEMv09 (haecon-GEM), a genome-scale metabolic model of Haemonchus contortus: 1658 reactions (part 1 of 2).

Boundary reactions, extracellular, both ways: benzo[a]pyrene; naphthalene; aflatoxin B1; trichloroethene; bromobenzene; 7,12-dimethylbenz[a]anthracene; 4-(n-nitrosomethylamino)-1-(3-pyridyl)-1-butanone; 1-nitronaphthalene; 1,1-dichloroethylene; 1,2-dibromoethane; TAG-extraction; chylomicron; SMCFA-blood-pool; propanoate; butyrate; valeric acid; hexanoic acid; heptylic acid; octanoic acid; nonanoic acid; decanoic acid; undecylic acid; NEFA blood pool in; glucose; linoleate; linolenate; phytanic acid; histidine; isoleucine; leucine; lysine; methionine; phenylalanine; threonine; tryptophan; valine; H2O; O2; VLDL; HDL; LDL; chylomicron remnant; VLDL remnant; HDL remnant; LDL remnant; NEFA blood pool out; CO2; alanine; asparagine; glutamine; tyrosine; cysteine; arginine; glycine; proline; serine; aspartate; glutamate; Pi; NH3; sulfate; urate; Fe2+; Na+; HCO3-; H+; zinc; K+; Ca2+; choline; ethanolamine; glycerol; acetate; ornithine; sulfite; phospholipids extracellular pool; methylimidazoleacetic acid; 4-aminobutyrate; dopamine; noradrenaline; 5-hydroxy-L-tryptophan; adrenaline; Fe3+; D-aspartate; D-alanine; ethanol; 5-formyl-THF; PNP; lactose; H2S; 1-methylnicotinamide; thiamin-P; thiamin-PPP; heme; dihydroneopterin; biotin; biocytin; heparan sulfate proteoglycan; keratan sulfate I; keratan sulfate I, degradation product 1; keratan sulfate II (core 2-linked); keratan sulfate II (core 4-linked); chondroitin sulfate A (GalNAc4S-GlcA) proteoglycan; chondroitin sulfate B - dermatan sulfate (IdoA2S-GalNAc4S) proteoglycan; chondroitin sulfate C (GalNAc6S-GlcA) proteoglycan; chondroitin sulfate D (GlcNAc6S-GlcA2S) proteoglycan; chondroitin sulfate E (GalNAc4,6diS-GlcA) proteoglycan; hyaluronate; hyaluronan biosynthesis, precursor 1; de-Fuc form of PA6; PA6; n2m2nmasn; sialyl-Tn antigen; disialyl-T antigen; estradiol-17beta 3-glucuronide; LPL; sarcosine; acetoacetate; pyruvate; (R)-3-hydroxybutanoate; L-lactate; D-lactate; mannose; xylitol; fructose; galactose; ADP-ribose; nicotinate; riboflavin; pyridoxine; pantothenate; folate; retinol; iodide; nitrite; chloride; alpha-tocopherol; alpha-tocotrienol; gamma-tocopherol; gamma-tocotrienol; ITP; dITP; hemoglobin; ascorbate; thiamin; hydrogen-cyanide; homoserine; lepidimoide; leukotriene F4; malonate.

Boundary reactions, extracellular, both ways: oxalate; chitin-component; lipoic acid; glucosamine; selenate; 2-acetyl-1-alkyl-sn-glycero-3-phosphocholine; 1-organyl-2-lyso-sn-glycero-3-phosphocholine; citrulline; apoC-lys; D-xylose; glycophosphatidylinositol-(GPI)-anchored-protein-precursor; 10-formyl-THF; 10-formyl-THF-glu(5); 10-formyl-THF-glu(6); 10-formyl-THF-glu(7); fatty acid pool; 13-cis-retinoyl-glucuronide; 24R,25-dihyoxyvitamin D2; (24R)-24,25-dihydroxycalciol; 4-nitrocatechol; 25-hydroxyvitamin D2; calcidiol; 2-hydroxybutyrate; 2-methylcitrate; 3,4-dihydroxyphenylethyleneglycol; L-dopa; cGMP; L-3-amino-isobutanoate; D-3-amino-isobutanoate; 4-hydroxy-debrisoquine; 4-hydroxyphenylacetate; isocaproic-aldehyde; 4-hydroxy-tolbutamide; 4-nitrophenyl-sulfate; 4-pyridoxate; 5-alpha-dihydrotestosterone; 5alpha-dihydrotestosterone-glucuronide; 5alpha-dihydrotestosterone-sulfate; pentaglutamyl-folate(DHF); 5-hydroxy-omeprazole; 5-methyl-THF; pentaglutamyl-folate(THF); hexaglutamyl-folate(DHF); 6beta-hydroxytestosterone; hexaglutamyl-folate(THF); heptaglutamyl-folate(DHF); heptaglutamyl-folate(THF); L-arabitol; acetaldehyde; acetone; type III A glycolipid; type IIIAb; N-acetylglucosamine; acetylcholine; sialyl(1,3)-sialyl(2,6)-galactosylgloboside; sialyl(2,3)-sialyl(2,6)-galactosylgloboside; 3,8-LD1; disialylgalactosylgloboside; VI3NeuAc-nLc6Cer; adenine; adenosine; ADP; ADP-ribose-2-phosphate; etiocholan-3alpha-ol-17-one 3-glucuronide; 1-alkyl-2-lysoglycerol-3-phosphocholine; AKG; beta-alanine; aldosterone; AMP; androsterone; androsterone-glucuronide; antipyrine; alpha-pinene-oxide; (+)-alpha-pinene; 20alpha-hydroxy-4-pregnen-3-one; aquacob(III)alamin; L-arabinose; bilirubin-bisglucuronoside; bilirubin-monoglucuronoside; bilirubin; cAMP; beta-carotene; (-)-trans-carveol; calcitroic acid; cys-gly; cholate; glycocholate; taurocholate; glycochenodeoxycholate; taurochenodeoxycholate; cholesterol; citrate; CMP; CO; coumarin; creatine; cytosine; L-carnitine; cortisol; corticosterone; cytidine; deoxycytidine; deoxyadenosine; 5-deoxyadenosine; debrisoquin; deoxyguanosine; dehydroascorbic acid; dehydroepiandrosterone sulfate; dihydrofolate; digalactosylceramidesulfate; deoxyinosine; edaravone; 2,6-dimethylheptanoyl-carnitine; dopamine-3-O-sulfate; deoxyribose; deoxyuridine; aflatoxin B1-exo-8,9-epoxide; ebastine; hydroxylated-ebastine; estradiol-17beta; 16-glucuronide-estriol; estrone-glucuronide; estrone 3-sulfate; formate; III3Fuc-nLc6Cer; glycolipid; fucacgalfucgalacglcgalgluside heparan sulfate; IV3NeuAc,III3Fuc-nLc4Cer; IV3Neu5Ac,III4Fuc-Lc4Cer; fucfuc132galacglcgal14acglcgalgluside heparan sulfate; fucfucfucgalacglc13galacglcgal14acglcgalgluside heparan sulfate; fucfucfucgalacglcgal14acglcgalgluside heparan sulfate; lacto-N-fucopentaosyl-III-ceramide; fucgalfucgalacglcgalgluside heparan sulfate; fucosyl-galactosylgloboside; 6-deoxy-L-galactose; gal-glcnac-gal-globoside; galfuc12gal14acglcgalgluside heparan sulfate; galfucgalacglcgal14acglcgalgluside heparan sulfate; galgalfucfucgalacglcgalacglcgal14acglcgalgluside heparan sulfate; galgalgalthcrm heparan sulfate; globoside; GD1beta; (5-L-glutamyl)-L-amino acid; GD1c; GDP; betaine; glycerate; GMP; GP1c.

Boundary reactions, extracellular, both ways: GP1calpha; GQ1b; GQ1balpha; guanosine; GT1a; GSSG; GSH; GTP; guanine; H2O2; 4-hydroxy-17beta-estradiol; umbelliferone; 6-hydroxypaclitaxel; hypoxanthine; IDP; IMP; inositol; inosine; cystine; leukotriene A4; leukotriene B4; leukotriene C4; LTD4; leukotriene E4; limonene; maltose; maltotriose; methanol; L-metanephrine; 3-mercaptolactate-cysteine-disulfide; methylglyoxal; NAD+; NADP+; nicotinamide; nifedipine; hydroxy-nifedipine; NO; norepinephrine sulfate; O2-; 9-O-acetylated-GD3; 9-O-acetylated-GT3; hydroxide; omeprazole; (1R,2S)-naphthalene 1,2-oxide; [protein]-L-lysine; perillyl alcohol; phenylacetylglutamine; phylloquinone; progesterone; D-proline; prostaglandin D2; prostaglandin E1; prostaglandin E2; prostaglandin F2alpha; pyridoxamine; pyridoxal; ribitol; retinoate; retinoyl-glucuronide; ribose; D-serine; (S)-3-sulfolactate; sphingosylphosphorylcholine; sphinganine-1-phosphate; sphingosine-1-phosphate; serotonin; starch structure 1; starch structure 2; succinate; sucrose; D-tagatose; taurine; paclitaxel; thiocyanate; THF; thymine; thymidine; thyroxine; tolbutamide; trehalose; triiodothyronine; 3,5,3-triiodothyronine-4-sulfate; testosterone; testosterone glucuronide; testosterone sulfate; thiosulfate; thromboxane A2; tyramine-O-sulfate; UDP; UMP; uracil; urea; uridine; UTP; vitamin D2; vitamin D3; 12-hydroxydodecanoic acid; 14-hydroxytetradecanoic acid; 16-hydroxyhexadecanoic acid; 19-hydroxytestosterone; galactosylglycerol; maltodecaose; phenylacetylglycine; XTP; itaconate; estriol; etiocholanolone; D-ornithine; D-arginine; ADP-glucose; ADP-mannose; D-ribulose; creatinine; glucose-1,6-bisphosphate; hyodeoxycholate; glycodeoxycholate; L-iduronic acid; 4-nitrophenyl-phosphate; 5-L-gamma-glutamyl; agmatine; D-glucitol; G00022; G00032; G00086; N-acetyl-D-mannosamine; orotate; pyridoxal-phosphate; spermine dialdehyde; xanthurenate; homovanillate; G00040; G00079; G00082; G00083; V3(NeuAc)2-Gb5Cer; n5m2masn; coproporphyrin I; coproporphyrin III; gpi_sig; dgpi_prot heparan sulfate; dem2emgacpail_prot heparan sulfate; glcnac-alpha-1,4-core 2; 3-deoxy-D-glycero-D-galacto-2-nonulosonic acid; eumelanin; core 5; core 7; core 8; mem2emgacpail_prot heparan sulfate; 4-hydroxyretinoic acid; m3gacpail_prot heparan sulfate.

Boundary reactions, extracellular, both ways: spermine; dolichol; glycogen; albumin; 1-Acyl Phosphoglycerol; Fatty Acid 9-Cis-Retinol; adrenic acid; eicosanoate; arachidonate; ATP; Beta-Tocopherol; DPA; ceramide-1P pool; DHA; 1,2-diacylglycerol-LD-TAG pool; (4Z,7Z,10Z,13Z,16Z)-DPA; dihomo-gamma-linolenate; omega-3-arachidonic acid; elaidate; Ley Glycolipid; Leb Glycolipid; (S)-Glycerate; glycogenin G4G7; Glycogen, Structure 4 (Glycogenin-1,6-{2[1,4-Glc], [1,4-Glc]}); Glycogen, Structure 5 (Glycogenin-2[1,4-Glc]); palmitate; palmitolate; cerotic acid; histamine; margaric acid; lignocerate; (6Z,9Z)-octadecadienoic acid; gamma-linolenate; 2-lysolecithin pool; 1-acylglycerol-3P pool; nervonic acid; stearate; oleate; PC-LD pool; PE-LD pool; PG-CL pool; PS-LD pool; pentadecylic acid; retinyl-ester; 9-cis-retinol; 11-cis-retinol; stearidonic acid; TAG-VLDL pool; (6Z,9Z,12Z,15Z,18Z,21Z)-THA; (9Z,12Z,15Z,18Z,21Z)-TPA; (6Z,9Z,12Z,15Z,18Z)-TPA; (9Z,12Z,15Z,18Z)-TTA; EPA; myristic acid; cis-vaccenic acid; Cholesterol Ester; cholesterol-ester pool; cholest-5-ene-3beta,7alpha,24(S)-triol; cholest-5-ene-3beta,7alpha,25-triol; cholest-5-ene-3beta,7alpha,27-triol; 4-aminobutanal; 6-[(1S,2R)-1,2-dihydroxy-3-triphosphooxypropyl]-7,8-dihydropterin; CTP; dGMP; dGTP; glycerone; DHAP; dTMP; dTTP; FAD; formaldehyde; glucose-1-phosphate; isomaltose; 3-keto-beta-D-galactose; lactose-6-phosphate; 3-ketolactose; gamma-glutamyl-beta-cyanoalanine; uroporphyrinogen I; coproporphyrinogen I; gamma-glutamyl-3-aminopropiononitrile; GM2; GM1; PRPP; UDP-glucose; prostaglandin H2; prostaglandin I2; CDP; dTDP; L-3-cyanoalanine; antichymotrypsin; antitrypsin; apoA1; fibrinogen; haptoglobin; plasminogen; prothrombin; [apotransferin]; chitobiose; taurolithocholate; glycolithocholate; tauroursodeoxycholate; glycoursodeoxycholate; sulfochenodeoxycholate; Gm4-Pool; glutathionyl-leukotriene C4; S-glutathionyl-2-4-dinitrobenzene; S-glutathionyl-ethacrynic acid; lithocholate; ursodeoxycholate; sulfoglycolithocholate; sulfotaurolithocholate; reverse triiodthyronine; prostaglandin A1; prostaglandin A2; prostaglandin B1; prostaglandin B2; prostaglandin C1; prostaglandin C2; prostaglandin D1; prostaglandin D3; prostaglandin E3; prostaglandin F1alpha; prostaglandin F2beta; prostaglandin G2; malonyl-CoA; eicosanoyl-CoA; CoA; 3-oxodocosanoyl-CoA; spermine monoaldehyde; spermidine monoaldehyde 2; spermidine dialdehyde; hypothiocyanite; spermidine monoaldehyde 1; maltopentaose; beta-casomorphin; beta-casomorphin (1-6); neocasomorphin; neocasomorphin (1-5); apelin-13; apelin-(1-12); maltoheptaose; maltononaose; Cyanosulfurous Acid Anion; Cyanate; 2,3-cyclic-UMP; 3-UMP; kinetensin; kinetensin 1-7; kinetensin 1-8; neuromedin N.

Boundary reactions, extracellular, both ways: neuromedin N(1-4); kinetensin 1-3; kinetensin 4-8; N-acetyl-seryl-aspartyl-lysyl-proline; N-acetyl-seryl-aspartate; lysyl-proline; hypochlorite; nitryl-chloride; gamma-CEHC-glucuronide; gamma-carboxyethyl-hydroxychroman; UDP-galactose; ceramide pool; D-galactosyl-N-acylsphingosine; alloxan; CDP-ethanolamine; 1,2-Diacyl-Sn-Glycerol (Didodecanoyl, N-C12:0); alpha-CEHC-glucuronide; 3-carboxy-alpha-chromanol; hepoxilin A3; 3-Hydroxy Butyryl Carnitine; 3-Hydroxydodecanoylcarnitine; 3-Hydroxydecanoylcarnitine; 3-Hydroxyhexadecenoylcarnitine; 3-Hydroxyhexadecanoylcarnitine; 3-Hydroxy-Isovaleryl Carnitine; 3-Hydroxyoctadecadienoylcarnitine; 3-Hydroxyoctadecanoyl Carnitine; 3-Hydroxy-Octadecenoyl Carnitine; 3-Hydroxy-Tetradecanoyl Carnitine; 3-Hydroxy Tetradecenoyl-7-Carnitine; 3-Hydroxy Trans7,10-Hexadecadienoyl Carnitine; 3-Hydroxy Trans5,8Tetradecadienoyl Carnitine; Decenoyl Carnitine; Decanoyl Carnitine; Sebacoyl Carnitine; Dodecanedioyl Carnitine; Hexadecanedioic Acid Mono-L-Carnitine Ester; malonyl-carnitine; O-butanoylcarnitine; Succinyl Carnitine; Tiglyl Carnitine; Glutaryl Carnitine; Hexanoyl Carnitine; Adipoyl Carnitine; Octenoyl Carnitine; L-octanoylcarnitine; Suberyl Carnitine; Dodecenoyl Carnitine; dodecanoylcarnitine; Decadienoyl Carnitine; cis-erucic acid; behenic acid; Docosanedioicacid; Isovaleryl Carnitine; Tetradecadienoyl Carnitine; Tetradecenoyl Carnitine; trans-4-hydroxy-L-proline; cobamide-coenzyme; D-alanyl-D-alanine; Beta-Glucans; carnosine; 3alpha,12alpha-dihydroxy-5beta-cholanate; Beta Glucan-Glycocholate Complex; Beta Glucan-Taurocholic Acid Complex; Beta Glucan-Taurodeoxycholic Acid Complex; Glycyl-Glycine; Glycylsarcosine; Gums; Guar Gum-Deoxyxholic Acid Complex; Guar Gum-Glycocholate Complex; Guar Gum-Taurocholic Acid Complex; Leucyl-Glycine; Leucylleucine; Pectin; Pectin-Deoxycholic Acid Complex; Pectin-Glycocholate Complex; Pectin-Taurocholic Acid Complex; Psyllium; Psillium-Glycocholic Acid Complex; Psyllium-Taurocholic Acid Complex; Psyllium-Taurodeoxycholic Acid Complex; S-Sulfo-L-Cysteine; taurodeoxycholate; cysteamine; dephospho-CoA; FMN; hypotaurine; phosphopantetheine; pantetheine; ubiquinone; ubiquinol; 4-hydroxyphenylpyruvate; 3-methyl-2-oxobutyrate; 2-oxo-3-methylvalerate; 4-methyl-2-oxopentanoate; 5-methylthioadenosine; 5-oxoproline; SAH; AICAR; anthranilate; N-carbamoyl-L-aspartate; 2-phospho-D-glycerate; 5-hydroxyindoleacetate; 3-ureidopropionate; phosphocholine; L-cystathionine; dCMP; dimethylglycine; ethanolamine-phosphate; sn-glycerol-3-PC; glyceraldehyde; guanidinoacetate; homocysteine; isocitrate; 4-hydroxy-2-quinolinecarboxylic acid; L-2-aminoadipate; kynurenine; PEP; quinolinate; xanthosine-5-phosphate; xanthosine; 3-phospho-D-glycerate; 3-hydroxyanthranilate; UDP-glucuronate; 3-hydroxy-L-kynurenine; nicotinate ribonucleotide; orotidine-5-phosphate; sn-glycerol-3-phosphate; argininosuccinate; O-acetylcarnitine; O-propanoylcarnitine; (6Z,9Z)-octadecadienoylcarnitine; octadecenoylcarnitine(5); stearoylcarnitine; L-palmitoylcarnitine; palmitoleoyl-carnitine; 3-Methyl-Thio-Propionate; 8,9-EET; 12(S)-HPETE; 15(S)-HPETE; 15-Keto-Prostaglandin F2A; 21-hydroxypregnenolone; 2-oxoadipate; 4-hydroxyphenyllactate; 3-hydroxyisobutyrate; hydracrylate; 3-(3-Hydroxy-Phenyl)Propionate Hydroxy Derivative Glucuronide; 3-Methylhistidine; 3-ureidoisobutyrate; 4-acetamidobutanoate.

Boundary reactions, extracellular, both ways: gamma-butyrobetaine; dihydrothymine; 5,6-Dihydrouracil; 5(S)-HPETE; provitamin D3; Acetyl-Glycine; Acetyl-L-Lysine; N-acetylornithine; Acetyl-Threonine; Adipic Acid; 2-Hydroxyadipic Acid; SAM; 19-Hydroxyandrost-4-Ene-3,17-Dione; O-Arachidonoyl Ethanolamine; biliverdin; (S)-2-aminobutanoate; N-acetylmethionine; 13(S)-HPODE; 5(S)-HETE; prostaglandin J2; lipoxin A4; lipoxin B4; anandamide; 5,6-EET; 11,12-EET; 14,15-EET; 9(10)-EpOME; 12(13)-EpOME; 6-oxo-prostaglandin F1alpha; 5beta-cholestane-3alpha,7alpha,12alpha,24s,25-pentol; 8-Dehydrocholesterol; N-acetyl-L-alanine; N-acetyl-L-asparagine; beta-hydroxy-beta-methylbutyrate; 3-O-methyldopa; 6-trans-LTB4; 15(S)-HETrE; Cis,Cis-11,14-Eicosadienoic Acid; 15-deoxy-PGD2; androsterone sulfate; 5,12,20-TriHETE; 15(S)-HEPE; leukotriene B5; 14,15-DiHETE; cortisone; C12:0-Ethanolamide, Didecanoyl Ethanolamide; Dihomo-Gamma-Linolenoyl Ethanolamide; Docosahexaenoyl Ethanolamide; Docosatetraenoyl Ethanolamide (22:4, Delta 7, 10, 13, 16); Dodecanedioic Acid; (9E)-octadecenoylcarnitine; N-formimino-L-glutamate; methylmalonate; Heptadecanoyl Thanolamide (C17:0); Hexadecenoyl Ethanolamide, C16:1-Ethanolamide (Delta 9); Hexadecanediocacid; homogentisate; homocarnosine; Homocitrulline; hexanoyl-CoA; 20-COOH-LTB4; 20-OH-LTB4; Linoleoyl Ethanolamide; linoleic-carnitine; L-pipecolate; lathosterol; 1-Arachidonoyl Glycerol; 1-Linoleoylglycerol; 1-Oleoylglycerol; 1-Palmitoylglycerol; 1-Stearoylglycerol; (R)-mevalonate; inositol-1-phosphate; N-acetyl-L-aspartate; N-(omega)-hydroxyarginine; Oleoyl Ethanolamide; 1-Arachidonoylglycerophosphoinositol; 1-Palmitoylglycerophosphoinositol; 1-Stearoylglycerophosphoinositol; 2-Linoleoylglycerophosphocholine; 2-Oleoylglycerophosphocholine; 2-Palmitoylglycerophosphocholine; 2-Stearoylglycerophosphocholine; 1-Arachidonoyl-Glycero-3-Phosphocholine; 1-Docosahexaenoylglycerophosphocholine; 1-Eicosadienoylglycerophosphocholine (Delta 11,14); 1-Eicosatrienoylglycerophosphocholine (Delta 11, 14, 17); 1-Heptadecanoylglycerophosphocholine; 1-Linoleoylglycerophosphocholine (Delta 9,12); 1-Myristoylglycerophosphocholine; 1-Pentadecanoylglycerophosphocholine, Sn1-Lpc (15:0); 1-Octadeca-Trienoylglycerophosphocholine, Sn1-Lpc (18:3, Delta 9, 12, 15); 1-Octadeca-Trienoylglycerophosphocholine, Sn1-Lpc (18:3, Delta 6, 9, 12); 1-Nonadecanoylglycerophosphocholine, Sn1-Lpc (19:0); 1-Eicosenoylglycerophosphocholine (Delta 11) ,Sn1-Lpc (20:1); 1-Dihomo-Linolenoylglycerophosphocholine (20:3, Delta 8, 11, 14), Lysopc A C20:3; 1-Eicosatetraenoylglycerophosphocholine (Delta 8, 11, 14, 17), Sn1-Lpc (20:4); 1-Eicosapentenoylglycerophosphocholine (Delta 5, 8, 11, 14, 17), Sn1-Lpc (20:5); 1-Docosatetraenoylglycerophosphocholine (Delta 7, 10, 13, 16), Sn1-Lpc (22:4); 1-Docosapentenoylglycerophosphocholine (Delta 7, 10, 13, 16, 19), Sn1-Lpc (22:5)-W3; 1-Docosapentenoylglycerophosphocholine (Delta 4, 7, 10, 13, 16), Sn1-Lpc (22:5)-W6; 1-Docosahexenoylglycerophosphocholine (Delta 4, 7, 10, 13, 16, 19), Sn1-Lpc (22:6); 1-Lignocericylglycerophosphocholine (24:0), Lysopc A C24; Lysopc A C26:1 (Delta 5); Lysopc A C28:0; Lysopc A C28:1 (Delta 5); 1-Oleoylglycerophosphocholine (Delta 9); 1-Palmitoylglycerophosphocholine; 1-Palmitoleoylglycerophosphocholine (Delta 9); 1-Stearoylglycerophosphocholine; L-hydroxylysine; 1-Didecanoylglycerophosphoethanolamine (C12:0 Pe); 1-Tridecanoylglycerophosphoethanolamine (C13:0 Pe); 1-Myristoylglycerophosphoethanolamine (C14:0 Pe); 1-Pentadecanoylglycerophosphoethanolamine (C15:0 Pe); 1-Hexadecenoylglycerophosphoethanolamine (C16:1 Pe, Delta 9); 1-Heptadecanoylglycerophosphoethanolamine (C17:0 Pe); 1-Eicosatrienoylglycerophosphoethanolamine (Delta 11, 14, 17), Lpe (20:3); 1-Docosatetraenoyglycerophosphoethanolamine (22:4, Delta 7, 10, 13, 16); 1-Docosahexenoylglyceroethanolamine (Delta 4, 7, 10, 13, 16, 19), Lpe (22:6); 2-Linoleoylglycerophosphoethanolamine; 1-Arachidonoyl-Sn-Glycero-3-Phosphoethanolamine; 1-Dihomo-Linolenoylglycerophosphoethanolamine (20:3, Delta 8, 11, 14); 1-Linoleoylglycerophosphoethanolamine (Delta 9,12); Pentadecanoyl Thanolamide (C15:0); 1-Oleoylglycerophosphoethanolamine (Delta 9); 1-Palmitoylglycerophosphoethanolamine; 1-Stearoylglycerophosphoethanolamine; Palmitoylethanolamide; saccharopine; Sebacicacid; Sm (D18:0/24:1), Sphingomyelin; Sm (D18:1/14:0), Sphingomyelin; Sm (D18:1/15:0), Sphingomyelin; Sm (D18:1/16:0), Sphingomyelin; Sm (D18:1/16:1), Sphingomyelin; Sm (D18:1/17:0), Sphingomyelin; Sm (D18:1/18:0), Sphingomyelin; Sm (D18:1/18:1), Sphingomyelin; Sm (D18:1/20:0), Sphingomyelin; Sm (D18:1/20:1), Sphingomyelin; Sm (D18:1/21:0), Sphingomyelin; Sm (D18:1/22:0), Sphingomyelin; Sm (D18:1/22:1), Sphingomyelin; Sm (D18:1/23:0), Sphingomyelin; Sm (D18:0/24:0), Sphingomyelin; Sm (D18:0/25:0), Sphingomyelin; Stearoyl Ethanolamide; Suberic Acid; Cia-5,8, Tetradecadienoic Acid.

Boundary reactions, extracellular, both ways: C14:0-Ethanolamide, Tetradecanoyl Ethanolamide; threonate; N6,N6,N6-trimethyl-L-lysine; Tridecanoyl Thanolamide (C13:0); tetradecenoylcarnitine(5); thromboxane B2; urocanate; 10-HETE; 1-Vaccenoyl-Cholesterol, Cholesterol-Ester (18:1, Delta 11); 1-Linoleoyl-Cholesterol, Cholesterol-Ester (18:2, Delta 9, 12); 1-Gamma-Linolenoyl-Cholesterol, Cholesterol-Ester (18:3, Delta 6, 9, 12); Cholesteryl Arachidonate, Cholesterol-Ester (20:4, Delta 5,8,11,14); 1-Timnodnoyl-Cholesterol, Cholesterol-Ester (20:5, Delta 5,8,11,14,17); Cholesteryl Docosahexanoate, Cholesterol-Ester (22:6, Delta 4,7,10,13,16,19); Acetyl Isoleucine (Chemspider Id: 9964364); N-Acetylleucine; Acetylhomoserine; Phenylacetylglycine_phacgly; 3-(3-Hydroxy-Phenyl)Propionate; 3-methoxytyramine; 5-aminolevulinate; D-Arabitol; N-acetyl-L-glutamate; allantoin; cis-gondoic acid; lauric acid; Glycerol 2-Phosphate; glycolate; L-cysteate; OAA; phenylacetate; Phenyllactate; 3-phosphoserine; (9E)-tetradecenoic acid; 3-Hydroxycinnamic Acid; 3-Hydroxyphenylpropionic Acid (3-Hppa); hippurate; benzoate; P-Cresol; P-Cresol Sulfate; Indoxyl Sulfate; normetanephrine; 16alpha-hydroxyestrone; retinal; maltotetraose; L-Prolinylglycine; dihydrobiopterin; tetrahydrobiopterin; Alanyl-Arginyl-Cysteine; Alanyl-Arginyl-Glycine; Alanyl-Asparaginyl-Leucine; Alanyl-Glycyl-Lysine; Alanyl-Histidyl-Alanine; Alanyl-Lysine-Threonine; Arginyl-Alanyl-Alanine; Arginyl-Alanine-Phenylalanine; Arginyl-Alanyl-Threonine; Arginyl-Arginine; Arginyl-Arginyl-Lysine; Arginyl-Arginyl-Metheonine; Arginyl-Cystinyl-Glycine; Arginyl-Cystinyl-Serine; Arginyl-Glutamyl-Glutamate; Arginyl-Glutamyl-Proline; Arginyl-Glycyl-Glycine; Arginyl-Histidyl-Threonine; Arginyl-Leucyl-Phenylalanine; Arginyl-Lysyl-Aspartate; Arginyl-Phenylalanine-Arginine; Arginyl-Prolyl-Methionine; Arginyl-Prolyl-Threonine; Arginyl-Seryl-Serine; Arginyl-Tyrosyl-Valine; Arginyl-Valyl-Cysteine; Arginyl-Valyl-Tryptophan; Asparaginyl-Asparaginyl-Arginine; Asparaginyl-Cysteinyl-Cysteine; Asparaginyl-Methionyl-Proline; Asparaginyl-Phenylalanyl-Aspartate; Asparaginyl-Phenylalanyl-Cysteine; Asparaginyl-Tyrosyl-Glycine; Asparaginyl-Tyrosyl-Phenylalanine; Asparaginyl-Tyrosyl-Threonine; Asparaginyl-Alanyl-Arginine; Aspartyl-Asparaginyl-Glutamate; Aspartyl-Glutamate; Aspartyl-Glutamyl-Proline; Aspartyl-Glutamyl-Tryptophan; Aspartyl-Histidyl-Cysteine; Aspartyl-Histidyl-Proline; Aspartyl-Lysyl-Glutamate; Aspartyl-Lysyl-Histidine; Aspartyl-Methionyl-Aspartate; Aspartyl-Prolyl-Lysine; Aspartyl-Valyl-Asparagine; Cystyl-Asparaginyl-Methionine; Cystyl-Aspartyl-Phenylalanine; Cystyl-Cysteine; Cystyl-Glutaminyl-Methionine; Cystyl-Glutamyl-Histidine; Cystyl-Glutamyl-Tryptophan; Cystyl-Leucyl-Threonine; Cystyl-Seryl-Methionine; Cystyl-Tyrosyl-Asparagine; Glutaminyl-Asparaginyl-Glutamine; Glutaminyl-Histidyl-Histidine; Glutaminyl-Histidyl-Lysine; Glutaminyl-Lysyl-Lysine; Glutaminyl-Lysyl-Tryptophan; Glutaminyl-Prolyl-Glutamate; Glutaminyl-Tryptophanyl-Glutamate; Glutaminyl-Tyrosyl-Leucine; Glutaminyl-Arginyl-Leucine; Glutaminyl-Asparaginyl-Leucine; Glutamyl-Glutamate; Glutamyl-Isoleucyl-Lysine; Glutamyl-Leucine; Glutamyl-Methionine; Glutamyl-Methioninyl-Histidine; Glutamyl-Threonine; Glutamyl-Threonyl-Lysine; Glutamyl-Tryptophanyl-Alanine; Glycyl-Histidyl-Asparagine; Glycyl-Histidyl-Lysine; Glycyl-Lysyl-Cysteine; Glycyl-Lysyl-Phenylalanine; Glycyl-Tyrosyl-Lysine; Glycyl-Valyl-Histidine; Histidyl-Arginyl-Cysteine; Histidyl-Arginyl-Serine; Histidyl-Aspartate; Histidyl-Cystyl-Cysteine; Histidyl-Glutaminyl-Alanine; Histidyl-Glutamate; Histidyl-Glutamyl-Glutamine; Histidyl-Lysyl-Lysine; Histidyl-Histidyl-Lysine; Histidyl-Lysyl-Alanine; Histidyl-Lysyl-Glutamate; Histidyl-Lysyl-Isoleucine; Histidyl-Lysyl-Threonine; Histidyl-Lysyl-Valine; Histidyl-Methionine; Histidyl-Methionyl-Glutamine; Histidyl-Phenylalanyl-Arginine; Histidyl-Prolyl-Lysine; Histidyl-Tryptophanyl-Histidine; Isoleucyl-Arginyl-Isoleucine; Isoleucyl-Asparaginyl-Histidine; Isolecyl-Aspartate.

Subsystem: Exchange/demand reactions